# Base excision repair - Tolypothrix tenuis
KEGG pathway ttq03410
Organism: Tolypothrix tenuis (Prokaryotes > Bacteria > Cyanobacteriota > Tolypothrix)
The steps and any description are KEGG's general ones. This genome's genes are matched to them by orthology.
Class: Genetic Information Processing > Replication and repair

[Genes]
NIES37_09960: endonuclease III [K10773; EC 3.2.2.-, 4.2.99.18]
NIES37_63720: uracil-DNA glycosylase [K03648; EC 3.2.2.27]
NIES37_53530: formamidopyrimidine-DNA glycosylase [K10563; EC 3.2.2.23, 4.2.99.18]
NIES37_13510: HhH-GPD family protein [K01247; EC 3.2.2.21]
NIES37_66060: phage SPO1 DNA polymerase-like protein [K21929; EC 3.2.2.27]
NIES37_43820: exodeoxyribonuclease III [K01142; EC 3.1.11.2]
NIES37_09840: single-stranded-DNA-specific exonuclease RecJ [K07462; EC 3.1.-.-]
NIES37_66650: single-stranded-DNA-specific exonuclease RecJ [K07462; EC 3.1.-.-]
NIES37_42780: DNA ligase, NAD-dependent [K01972; EC 6.5.1.2]
